pindolol pharmacodynamics pathway
Sus scrofa, Rat Genome Database Pathway Ontology annotations

The pathway of pindolol-target interaction and of the biochemical or physiological responses to drug. The drug is non-selective blocker of adrenergic receptor beta. Genetic variations can cause differences in the response of the organism to the drug.

Identifier: PW:0002264
Parent terms: is a pindolol drug pathway
Evidence codes: ISO sequence orthology

Genes annotated directly: ISO from SMPDB (60):
- TNNT1 (troponin T1, slow skeletal type)
- MYLK (myosin light chain kinase)
- PLCB1 (phospholipase C beta 1)
- TNNI1 (troponin I1, slow skeletal type)
- ATP1A2 (ATPase Na+/K+ transporting subunit alpha 2)
- SNTB2 (syntrophin beta 2)
- SLC8A1 (solute carrier family 8 member A1)
- RYR2 (ryanodine receptor 2)
- SNTB1 (syntrophin beta 1)
- PRKAR1A (protein kinase cAMP-dependent type I regulatory subunit alpha)
- AGTR1 (angiotensin II receptor type 1)
- KCNJ3 (potassium inwardly rectifying channel subfamily J member 3)
- CACNB1 (calcium voltage-gated channel auxiliary subunit beta 1)
- TNNT3 (troponin T3, fast skeletal type)
- ATP1A1 (ATPase Na+/K+ transporting subunit alpha 1)
- KCNJ5 (potassium inwardly rectifying channel subfamily J member 5)
- KCNK1 (potassium two pore domain channel subfamily K member 1)
- FXYD2 (FXYD domain containing ion transport regulator 2)
- ATP1B4 (ATPase Na+/K+ transporting family member beta 4)
- KCNA5 (potassium voltage-gated channel subfamily A member 5)
- KCNQ1 (potassium voltage-gated channel subfamily Q member 1)
- ATP1B3 (ATPase Na+/K+ transporting subunit beta 3)
- ALG10 (ALG10 alpha-1,2-glucosyltransferase)
- ATP1B2 (ATPase Na+/K+ transporting subunit beta 2)
- ABCC9 (ATP binding cassette subfamily C member 9)
- TNNC1 (troponin C1, slow skeletal and cardiac type)
- ABCC8 (ATP binding cassette subfamily C member 8)
- KCNJ8 (potassium inwardly rectifying channel subfamily J member 8)
- CACNA1C (calcium voltage-gated channel subunit alpha1 C)
- KCNJ2 (potassium inwardly rectifying channel subfamily J member 2)
- PLN (phospholamban)
- KCND3 (potassium voltage-gated channel subfamily D member 3)
- KCNH2 (potassium voltage-gated channel subfamily H member 2)
- KCNJ4 (potassium inwardly rectifying channel subfamily J member 4)
- CACNA1G (calcium voltage-gated channel subunit alpha1 G)
- TPM1 (tropomyosin 1)
- ADRB1 (adrenoceptor beta 1)
- ATP1A3 (ATPase Na+/K+ transporting subunit alpha 3)
- ATP1A4 (ATPase Na+/K+ transporting subunit alpha 4)
- ITPR1 (inositol 1,4,5-trisphosphate receptor type 1)
- TNNI2 (troponin I2, fast skeletal type)
- KCNE1 (potassium voltage-gated channel subfamily E regulatory subunit 1)
- TPM2 (tropomyosin 2)
- KCNE2 (potassium voltage-gated channel subfamily E regulatory subunit 2)
- TNNC2 (troponin C2, fast skeletal type)
- HCN4 (hyperpolarization activated cyclic nucleotide gated potassium channel 4)
- TNNI3 (troponin I3, cardiac type)
- ATP1B1 (ATPase Na+/K+ transporting subunit beta 1)
- SNTA1 (syntrophin alpha 1)
- KCNIP2 (potassium voltage-gated channel interacting protein 2)
- KCNJ11 (potassium inwardly rectifying channel subfamily J member 11)
- SCN5A (sodium voltage-gated channel alpha subunit 5)
- DLG1 (discs large MAGUK scaffold protein 1)
- CALM1 (calmodulin 1)
- CHRM2 (cholinergic receptor muscarinic 2)
- TNNT2 (troponin T2, cardiac type)
- CACNA2D2 (calcium voltage-gated channel auxiliary subunit alpha2delta 2)
- ATP2A2 (ATPase sarcoplasmic/endoplasmic reticulum Ca2+ transporting 2)
- PRKACA (protein kinase cAMP-activated catalytic subunit alpha)
- CACNA1H (calcium voltage-gated channel subunit alpha1 H)
